Methionine Metabolism in Gracilibacillus halophilus YIM C55 5
Subsystem of EMBL GEMs Gracilibacillus halophilus YIM C55 5, a genome-scale metabolic model of Gracilibacillus halophilus YIM C55 5. It holds 18 reactions and 10 genes.
The model file names no subsystems; reactions are grouped by the subsystem or pathway that their identifiers have in BiGG, VMH, KEGG or MetaCyc, so a group may be only a fragment of its pathway.

- S-Adenosyl-L-homocysteine + H2O <-> Adenosine + L-Homocysteine in the cytosol. Adenosylhomocysteinase (EC 3.3.1.1), no gene assigned.
- 5-Methyltetrahydrofolate + L-Homocysteine -> H+ + L-Methionine + 5,6,7,8-Tetrahydrofolate in the cytosol. Methionine synthase (EC 2.1.1.13), encoded by WP_003464737.1 or WP_003466630.1.
- ATP + H2O + L-Methionine -> S-Adenosyl-L-methionine + Phosphate + Diphosphate in the cytosol. Methionine adenosyltransferase (EC 2.5.1.6), encoded by WP_003467062.1.
- H2O + L-Methionine -> 2-Oxobutanoate + Ammonium + Methanethiol in the cytosol. Methionine g lyase (EC 4.4.1.11), encoded by WP_003474044.1.
- 5-Methyltetrahydrofolate + L-Homocysteine -> L-Methionine + 5,6,7,8-Tetrahydrofolate in the cytosol. METS (EC 2.1.1.13), encoded by WP_003466630.1.
- S-Adenosyl-L-homocysteine + H2O -> Adenine + S-Ribosyl-L-homocysteine in the cytosol. S-adenosylhomocysteine nucleosidase (EC 3.2.2.9), encoded by WP_003466726.1.
- S-Ribosyl-L-homocysteine -> 4,5-dihydroxy-2,3-pentanedione + L-Homocysteine in the cytosol. S-ribosylhomocysteine cleavage enzyme (EC 4.4.1.21), encoded by WP_003471517.1.
- 4,5-dihydroxy-2,3-pentanedione -> H2O + 4-hydroxy-5-methyl-3(2H)-furanone in the cytosol. 4,5-dihydroxy-2,3-pentanedione cyclization (spontaneous), spontaneous (no gene).
- Acetyl-CoA + L-Homoserine <-> CoA + O Acetyl L homoserine in the cytosol. Homoserine O trans acetylase (EC 2.3.1.31), encoded by WP_003465180.1 or WP_003471143.1.
- Hydrogen sulfide + O Acetyl L homoserine -> Acetate + H+ + L-Homocysteine in the cytosol. O acetylhomoserine  thiol  lyase (EC 2.5.1.49), encoded by WP_003465180.1 or WP_003474044.1.
- L-Cysteine + O Acetyl L homoserine -> Acetate + L-Cystathionine + H+ in the cytosol. Metb1 (EC 2.5.1.48), encoded by WP_003474044.1.
- L-Cystathionine + H2O -> 2-Oxobutanoate + L-Cysteine + Ammonium in the cytosol. Cystathionine g lyase (EC 4.4.1.1), encoded by WP_003474044.1.
- L-Cysteine + O-Succinyl-L-homoserine -> L-Cystathionine + H+ + Succinate in the cytosol. O-succinylhomoserine lyase (L-cysteine) (EC 2.5.1.48), encoded by WP_003465180.1 or WP_003474044.1.
- L-Cystathionine + H2O -> L-Homocysteine + Ammonium + Pyruvate in the cytosol. Cystathionine b-lyase (EC 4.4.1.8), encoded by WP_003467004.1.
- L-Homoserine + Succinyl-CoA -> CoA + O-Succinyl-L-homoserine in the cytosol. Homoserine O-succinyltransferase (EC 2.3.1.46), encoded by WP_003471143.1.
- Hydrogen sulfide + O-Succinyl-L-homoserine -> L-Homocysteine + Succinate in the cytosol. O succinylhomoserine lyase  H2S (EC 2.5.1.-, 2.5.1.48), encoded by WP_003464383.1.
- Hydrogen sulfide + O-Succinyl-L-homoserine -> H+ + L-Homocysteine + Succinate in the cytosol. O-succinylhomoserine lyase (H2S) (EC 2.5.1.48), encoded by WP_003465180.1 or WP_003474044.1.
- H2O + O-Succinyl-L-homoserine -> 2-Oxobutanoate + H+ + Ammonium + Succinate in the cytosol. O succinylhomoserine lyase  elimination   reversible (EC 4.2.99.9), encoded by WP_003464383.1 or WP_003474044.1.

Genes: WP_003466726.1, WP_003465180.1, WP_003474044.1, WP_003467004.1, WP_003471143.1, WP_003467062.1, WP_003464737.1, WP_003466630.1, WP_003471517.1, WP_003464383.1